Organism: Avicennia marina
Source: MapMan bin assignment (PLAZA 5.0)

Component SMU1 (2):
MSTRG.1576, MSTRG.25488

Component SMU2 (1):
MSTRG.19426

MapMan bin: RNA processing > pre-mRNA splicing > spliceosome-associated non-snRNP factor activities > SMU splicing factor complex
Identifier: 16.2.6.10
Parent bin: RNA processing > pre-mRNA splicing > spliceosome-associated non-snRNP factor activities
Child terms with annotated genes: RNA processing > pre-mRNA splicing > spliceosome-associated non-snRNP factor activities > SMU splicing factor complex > component SMU1 (2); RNA processing > pre-mRNA splicing > spliceosome-associated non-snRNP factor activities > SMU splicing factor complex > component SMU2 (1)
